L-phenylalanine biosynthesis in Nocardioides cavernae

Class: Amino-acid biosynthesis. Proteins placed by automatic annotation (unreviewed entries).

Sub-pathway: phenylpyruvate from prephenate
Step 1 of 1: prephenate dehydratase (EC 4.2.1.51). Genes: F4692_001337 (A0A7Y9H1J2)
  prephenate + H(+) = 3-phenylpyruvate + CO2 + H2O [RHEA:21648]
